Organism: Haliscomenobacter hydrossis DSM 1100. Proteins placed by automatic annotation (unreviewed entries).

Sub-pathway: XMP from IMP
Step 1 of 1: IMP dehydrogenase (EC 1.1.1.205). Genes: guaB (Halhy_1322, F4KV51)
  IMP + NAD(+) + H2O = XMP + NADH + H(+) [RHEA:11708]

Pathway: XMP biosynthesis via de novo pathway (purine metabolism) in Haliscomenobacter hydrossis DSM 1100.
